Protein lipoylation via exogenous pathway in Paenibacillus protaetiae

Class: Protein modification. Proteins placed by automatic annotation (unreviewed entries).

Sub-pathway: protein N(6)-(lipoyl)lysine from lipoate
Step 1 of 2: lipoate--protein ligase (EC 6.3.1.20). Genes: ET464_08130 (A0A4P6ETX0)
  L-lysyl-[lipoyl-carrier protein] + (R)-lipoate + ATP = N(6)-[(R)-lipoyl]-L-lysyl-[lipoyl-carrier protein] + AMP + diphosphate + H(+) [RHEA:49288]
